Pentose phosphate pathway in Actinokineospora spheciospongiae EG49
Subsystem of EMBL GEMs Actinokineospora spheciospongiae EG49, a genome-scale metabolic model of Actinokineospora spheciospongiae EG49. It holds 11 reactions and 14 genes.
The model file names no subsystems; reactions are grouped by the subsystem or pathway that their identifiers have in BiGG, VMH, KEGG or MetaCyc, so a group may be only a fragment of its pathway.

1. Beta-D-Glucose-6-phosphate NADP+ 1-oxoreductase (G6PBDH), EC 1.1.1.49
   NADP+ + Beta D glucose 6 phosphate -> 6-phospho-D-glucono-1,5-lactone + H+ + NADPH  (cytosol)
   Genes: WP_035285774.1

2. Glucose 6-phosphate dehydrogenase (G6PDH2r), EC 1.1.1.49
   D-Glucose 6-phosphate + NADP+ <-> 6-phospho-D-glucono-1,5-lactone + H+ + NADPH  (cytosol)
   Genes: WP_035279806.1 or WP_035285774.1 or WP_035287691.1

3. 6-phosphogluconolactonase (PGL), EC 3.1.1.31
   6-phospho-D-glucono-1,5-lactone + H2O -> 6-Phospho-D-gluconate + H+  (cytosol)
   Genes: WP_035287687.1

4. 6-phosphogluconate dehydratase (EDD), EC 4.2.1.12
   6-Phospho-D-gluconate -> 2-Dehydro-3-deoxy-D-gluconate 6-phosphate + H2O  (cytosol)
   Genes: WP_035279225.1 or WP_035286920.1

5. 2-dehydro-3-deoxy-phosphogluconate aldolase (EDA), EC 4.1.2.55
   2-Dehydro-3-deoxy-D-gluconate 6-phosphate -> Glyceraldehyde 3-phosphate + Pyruvate  (cytosol)
   Genes: WP_084175329.1

6. Transaldolase (TALA), EC 2.2.1.2
   Glyceraldehyde 3-phosphate + Sedoheptulose 7-phosphate <-> D-Erythrose 4-phosphate + D-Fructose 6-phosphate  (cytosol)
   Genes: WP_035287696.1

7. Transketolase (TKT2), EC 2.2.1.1
   D-Erythrose 4-phosphate + D-Xylulose 5-phosphate <-> D-Fructose 6-phosphate + Glyceraldehyde 3-phosphate  (cytosol)
   Genes: WP_084176284.1 or (WP_035283415.1 and WP_035283427.1)

8. Transketolase (TKT1), EC 2.2.1.1
   Alpha-D-Ribose 5-phosphate + D-Xylulose 5-phosphate <-> Glyceraldehyde 3-phosphate + Sedoheptulose 7-phosphate  (cytosol)
   Genes: WP_084176284.1 or (WP_035283415.1 and WP_035283427.1)

9. Phosphogluconate dehydrogenase (GND), EC 1.1.1.44
   6-Phospho-D-gluconate + NADP+ -> CO2 + NADPH + D-Ribulose 5-phosphate  (cytosol)
   Genes: WP_035289804.1

10. Ribulose 5-phosphate 3-epimerase (RPE), EC 5.1.3.1
   D-Ribulose 5-phosphate <-> D-Xylulose 5-phosphate  (cytosol)
   Genes: WP_035285154.1

11. Ribose-5-phosphate isomerase (RPI), EC 5.3.1.6
   Alpha-D-Ribose 5-phosphate <-> D-Ribulose 5-phosphate  (cytosol)
   Genes: WP_035282463.1